# Biosynthesis of various plant secondary metabolites - Entomobacter blattae
KEGG pathway ebla00999
Organism: Entomobacter blattae (Prokaryotes > Bacteria > Alphaproteobacteria > Entomobacter)
The steps and any description are KEGG's general ones. This genome's genes are matched to them by orthology.
Class: Metabolism > Biosynthesis of other secondary metabolites

Reactions
- L-Methionine => S-Adenosyl-L-methionine. Orthophosphate + Diphosphate + S-Adenosyl-L-methionine <=> ATP + L-Methionine + H2O (R00177, EC 2.5.1.6). Catalysed by S-adenosylmethionine synthetase: metK (JGUZn3_05570).
- cis-beta-D-Glucosyl-2-hydroxycinnamate => cis-2-Hydroxycinnamate. cis-beta-D-Glucosyl-2-hydroxycinnamate + H2O <=> cis-2-Hydroxycinnamate + D-Glucose (R04998, EC 3.2.1.21). Catalysed by beta-glucosidase: JGUZn3_21440.
- 3-Dehydroshikimate => 3,5-Dehydroshikimate. 3-Dehydroshikimate + NADP+ <=> 3,5-Dehydroshikimate + NADPH + H+ (R12885, EC 1.1.1.25). Catalysed by shikimate dehydrogenase: aroE (JGUZn3_14450).

Other genes on the map
- bglB (JGUZn3_02250): Thermostable beta-glucosidase
